Type IX secretion/gliding motility system in Candidatus Bipolaricaulis anaerobius

Genome GCF_900465355.1 (Other_Bacteria); 1 of 17 orthologous groups present.

- CTD-A, Type IX system secreted protein, contains C-terminal sorting domain type A (COG6083): BARAN1_RS03790 (WP_122031013.1, 1003 aa), BARAN1_RS06785 (WP_162297746.1, 716 aa)
Not found in this genome: PorK (COG6063), PorL (COG6064), PorM (COG6065), PorN (COG6066), PorP (COG6067), PorQ (COG6068), PorT (COG6069), PorU (COG6070), PorV (COG6071), PorW (COG6072), Plug (COG6074), PorX (COG6076), SprA (COG6073), SprB (COG6075), CTD-B (COG6085), CTD-C (COG6086)
